Organism: Aquilegia oxysepala
Source: MapMan bin assignment (PLAZA 5.0)

Genes assigned to this bin (2):
- Aqoxy1G00966
- Aqoxy2G00289

MapMan bin: Chromatin organisation > nucleosome remodeling > ISWI chromatin remodeling complexes > ISWI-CDM complex > component DDP
Identifier: 12.4.2.2.1
Parent bin: Chromatin organisation > nucleosome remodeling > ISWI chromatin remodeling complexes > ISWI-CDM complex
